Glutathione metabolism in Citrobacter murliniae
Subsystem of 67829.4 (emmamglass/ProbioticsAndWomensHealth), a genome-scale metabolic model of Citrobacter murliniae. It holds 12 reactions and 19 genes.
The model file names no subsystems; reactions are grouped by the subsystem or pathway that their identifiers have in BiGG, VMH, KEGG or MetaCyc, so a group may be only a fragment of its pathway.
Gene identifiers with a prefix, such as eco:b1136, appear to be sequence matches in KEGG and can belong to other species.

1. Isocitrate Dehydrogenase (Nadp+) (rxn33806_c), EC 1.1.1.42
   NADP + Isocitrate → NADPH + CO2 + 2-Oxoglutarate  (cytosol)
   Genes: eco:b1136 or cwe:CO701_12485 or cfd:CFNIH1_15815

2. (5-Glutamyl)-peptide:amino-acid 5-glutamyltransferase (rxn11997_c), EC 2.3.2.2
   R-S-Glutathione + H2O ⇌ R-S-Cysteinylglycine + L-Glutamate  (cytosol)
   Genes: cif:AL515_21860

3. Gamma-Glutamylcysteine Synthetase (rxn27893_c), EC 6.3.2.2
   ATP + L-Glutamate + L-Cysteine → gamma-Glutamylcysteine + ADP + Phosphate + H+  (cytosol)
   Genes: cwe:CO701_15875 or cwe:CO701_04025

4. Glutathione Synthase (rxn27892_c), EC 6.3.2.3
   ATP + Glycine + gamma-Glutamylcysteine → ADP + Phosphate + GSH + H+  (cytosol)
   Genes: cfq:C2U38_20955

5. Glutathione Reductase (Nadph) (rxn32133_c), EC 1.6.4.2, 1.8.1.7
   Oxidized glutathione + NADPH + H+ ⇌ NADP + 2 GSH  (cytosol)
   Genes: llm:llmg_2331 or cbra:A6J81_18445

6. gamma-L-Glutamyl-L-cysteinyl-glycine:spermidine ligase (ADP-forming) (rxn01403_c), EC 6.3.1.8, 6.3.1.9
   Spermidine + ATP + GSH → Glutathionylspermidine + ADP + Phosphate + H+  (cytosol)
   Genes: hpit:NCTC13334_00926 or cpar:CUC49_15485

7. gamma-L-Glutamyl-L-cysteinyl-glycine:spermidine amidase (rxn01404_c), EC 3.5.1.-, 3.5.1.78
   H2O + Glutathionylspermidine ⇌ GSH + Spermidine  (cytosol)
   Genes: hpit:NCTC13334_00926 or cpar:CUC49_15485

8. Glutathione:L-Amino-Acid 5-Glutamyltransferase (rxn05952_c), EC 2.3.2.2
   GSH + L-Amino acid ⇌ (5-L-Glutamyl)-L-amino acid + Cys-Gly  (cytosol)
   Genes: cif:AL515_21860

9. L-cysteinylglycine dipeptidase (rxn32991_c), EC 3.4.11.1, 3.4.11.2, 3.4.11.23
   Cys-Gly + H2O ⇌ L-Cysteine + Glycine  (cytosol)
   Genes: cfd:CFNIH1_23995 or cwe:CO701_19045 or meg:DKB62_06195 or cwe:CO701_14185 or nco:AAW31_09975 or cfd:CFNIH1_11100 or aba:Acid345_1504

10. Cytosol Aminopeptidase (rxn31689_c), EC 3.4.11.1, 3.4.11.2, 3.4.11.23
   R-S-Cysteinylglycine + H2O ⇌ Glycine + R-S-Alanine  (cytosol)
   Genes: cfd:CFNIH1_23995 or cwe:CO701_19045 or meg:DKB62_06195 or cwe:CO701_14185 or nco:AAW31_09975 or cfd:CFNIH1_11100 or aba:Acid345_1504

11. Glutathione Gamma-Glutamylaminopeptidase (rxn33431_c), EC 2.3.2.2, 3.4.19.13
   H2O + GSH ⇌ L-Glutamate + Cys-Gly  (cytosol)
   Genes: cif:AL515_21860

12. GLUTATHIONE PEROXIDASE 6 (rxn33349_c), EC 1.11.1.9
   H2O2 + 2 GSH → 2 H2O + Oxidized glutathione  (cytosol)
   Genes: cwe:CO701_11575